5-phospho-alpha-D-ribose 1-diphosphate biosynthesis in Corynebacterium jeikeium K411

Class: Metabolic intermediate biosynthesis. Proteins placed by automatic annotation (unreviewed entries).

Sub-pathway: 5-phospho-alpha-D-ribose 1-diphosphate from D-ribose 5-phosphate (route I)
Step 1 of 1: ribose-phosphate diphosphokinase (EC 2.7.6.1). Genes: prsA (jk1493, Q4JU41)
  D-ribose 5-phosphate + ATP = 5-phospho-alpha-D-ribose 1-diphosphate + AMP + H(+) [RHEA:15609]
